A KEGG organism pathway
Organism: Marmota marmota marmota (Alpine marmot) (Eukaryotes > Animals > Mammals > Rodents)
Genes are placed on KEGG's reference pathway by orthology. The organism may not use every step.

Genes:
  Pop1 (107142825): ribonucleases P/MRP protein subunit POP1 isoform X2 [K01164; EC 3.1.26.5]
  Csnk2a1 (107139161): casein kinase II subunit alpha isoform X1 [K03097; EC 2.7.11.1]
  Csnk2a2 (107144817): casein kinase II subunit alpha' [K03097; EC 2.7.11.1]
  Csnk2b (107143723): casein kinase II subunit beta isoform X2 [K03115]
  Eif6 (107138653): translation initiation factor 6 [K03264]
  Pop5 (107158710): ribonuclease P/MRP protein subunit POP5 isoform X1 [K03537; EC 3.1.26.5]
  Pop4 (107151535): ribonuclease P protein subunit p29 isoform X1 [K03538; EC 3.1.26.5]
  Rpp30 (107154473): ribonuclease P protein subunit p30 [K03539; EC 3.1.26.5]
  Drosha (107151165): ribonuclease 3 [K03685; EC 3.1.26.3]
  Gtpbp4 (107150189): nucleolar GTP-binding protein [K06943]
  107153193: nucleolar GTP-binding protein [K06943]
  Riok1 (107149230): serine/threonine-protein kinase RIO1 isoform X1 [K07178; EC 2.7.11.1]
  Riok2 (107140695): serine/threonine-protein kinase RIO2 [K07179; EC 2.7.11.1]
  Ran (107159082): GTP-binding nuclear protein Ran [K07936]
  Rcl1 (107148241): RNA 3'-terminal phosphate cyclase-like protein [K11108]
  Gar1 (107141388): H/ACA ribonucleoprotein complex subunit 1 [K11128]
  Nhp2 (107148142): H/ACA ribonucleoprotein complex subunit 2 [K11129]
  107155230: H/ACA ribonucleoprotein complex subunit 4 [K11131; EC 5.4.99.-]
  Dkc1 (107160955): H/ACA ribonucleoprotein complex subunit 4 [K11131; EC 5.4.99.-]
  Nob1 (107150942): RNA-binding protein NOB1 [K11883]
  Xrn1 (107143143): 5'-3' exoribonuclease 1 [K12618; EC 3.1.13.-]
  Xrn2 (107140409): 5'-3' exoribonuclease 2 [K12619; EC 3.1.13.-]
  Snu13 (107155841): U4/U6 small nuclear ribonucleoprotein SNU13 [K12845]
  Rexo2 (107145688): oligoribonuclease [K13288; EC 3.1.-.-]
  Nxf1 (107135933): nuclear RNA export factor 1 [K14284]
  Nxt1 (107140457): NTF2-related export protein 1/2 [K14285]
  Nxt2 (107152441): NTF2-related export protein 1/2 [K14285]
  Xpo1 (107137257): exportin-1 [K14290]
  125613050: small nucleolar RNA U3 [K14483]
  Nat10 (107135744): N-acetyltransferase 10 [K14521; EC 2.3.1.-]
  107140229: ribonuclease P protein subunit p38-like [K14523; EC 3.1.26.5]
  Rpp38 (107140402): ribonuclease P protein subunit p38 [K14523; EC 3.1.26.5]
  Rpp25 (107137573): ribonuclease P protein subunit p25 [K14525; EC 3.1.26.5]
  Rpp25l (107147837): ribonuclease P protein subunit p25-like protein [K14525; EC 3.1.26.5]
  Pop7 (107147090): ribonuclease P protein subunit p20 [K14527; EC 3.1.26.5]
  Rpp40 (107149217): ribonuclease P protein subunit p40 isoform X1 [K14530; EC 3.1.26.5]
  Efl1 (107148327): ribosome assembly protein 1 [K14536; EC 3.6.5.-]
  Gnl2 (107141940): nuclear GTP-binding protein [K14537]
  Gnl3 (107149638): nuclear GTP-binding protein [K14538]
  Gnl3l (107159878): nuclear GTP-binding protein [K14538]
  Lsg1 (107154389): large subunit GTPase 1 [K14539; EC 3.6.1.-]
  Nol6 (107147847): U3 small nucleolar RNA-associated protein 22 [K14544]
  Rrp7a (107155824): ribosomal RNA-processing protein 7 [K14545]
  Wdr43 (107137387): U3 small nucleolar RNA-associated protein 5 [K14546]
  Utp4 (107150952): U3 small nucleolar RNA-associated protein 4 [K14548]
  Utp15 (107152282): U3 small nucleolar RNA-associated protein 15 [K14549]
  Heatr1 (107157932): U3 small nucleolar RNA-associated protein 10 [K14550]
  Wdr75 (107138536): NET1-associated nuclear protein 1 (U3 small nucleolar RNA-associated protein 17) [K14552]
  Utp18 (107150430): U3 small nucleolar RNA-associated protein 18 [K14553]
  Wdr36 (107150325): U3 small nucleolar RNA-associated protein 21 [K14554]
  Tbl3 (107146726): U3 small nucleolar RNA-associated protein 13 [K14555]
  Wdr3 (107156201): U3 small nucleolar RNA-associated protein 12 [K14556]
  Utp6 (107155290): U3 small nucleolar RNA-associated protein 6 [K14557]
  Pwp2 (107136165): periodic tryptophan protein 2 [K14558]
  Mphosph10 (107148483): U3 small nucleolar RNA-associated protein MPP10 [K14559]
  Imp3 (107137928): U3 small nucleolar ribonucleoprotein protein IMP3 [K14560]
  Imp4 (107136808): U3 small nucleolar ribonucleoprotein protein IMP4 [K14561]
  Tcof1 (107142700): Treacher Collins syndrome protein [K14562]
  Fbll1 (107147967): rRNA 2'-O-methyltransferase fibrillarin [K14563; EC 2.1.1.-]
  Fbl (107151468): rRNA 2'-O-methyltransferase fibrillarin [K14563; EC 2.1.1.-]
  Nop56 (107139330): nucleolar protein 56 [K14564]
  Nop58 (107138618): nucleolar protein 58 [K14565]
  Fcf1 (107149234): U3 small nucleolar RNA-associated protein 24 [K14566]
  Utp14a (107152976): U3 small nucleolar RNA-associated protein 14 [K14567]
  Emg1 (107154930): ribosomal RNA small subunit methyltransferase NEP1 [K14568; EC 2.1.1.260]
  Bms1 (107153398): ribosome biogenesis protein BMS1 [K14569]
  107146895: LOW QUALITY PROTEIN: RNA exonuclease 5-like [K14570; EC 3.1.-.-]
  107153451: RNA exonuclease 5-like [K14570; EC 3.1.-.-]
  Nvl (107140511): ribosome biogenesis ATPase [K14571]
  Mdn1 (107153802): midasin [K14572]
  Rbm28 (107144521): nucleolar protein 4 [K14573]
  Sbds (107147019): ribosome maturation protein SDO1 [K14574]
  Afg2a (107136573): ATPase family gene 2 protein homolog A [K14575]
  Ak6 (107139430): adenylate kinase isoenzyme 6 isoform X1 [K18532; EC 2.7.4.3]
  125612050: adenylate kinase isoenzyme 6-like [K18532; EC 2.7.4.3]

This pathway is Ribosome biogenesis in eukaryotes - Marmota marmota marmota (Alpine marmot).
KEGG pathway mmma03008
Class: Genetic Information Processing > Translation

Ribosomes are the cellular factories responsible for making proteins. In eukaryotes, ribosome biogenesis involves the production and correct assembly of four rRNAs and about 80 ribosomal proteins. It requires hundreds of factors not present in the mature particle. In the absence of these proteins, ribosome biogenesis is stalled and cell growth is terminated even under optimal growth conditions. The primary pre-rRNA transcript is assembled into the 90S pre-ribosome, which contains both 40S and 60S assembly factors. Within this complex, the pre-rRNA is cleaved. pre-60S ribosomes are subjected to several sequential processing steps in the nucleoplasm involving numerous assembly intermediates before it is exported to the cytoplasm and matured into the 60S ribosomal subunit. The pre-40S ribosome is matured to the small ribosomal subunit in the cytoplasm by cleavage.
